Path2Models BMID000000141739: Glycerophospholipid metabolism
Organism: Coprinopsis cinerea (strain Okayama-7 / 130 / ATCC MYA-4618 / FGSC 9003)
36 reactions and 28 genes.
The model assigns no subsystems; reactions are grouped by the KEGG pathway of their KEGG reaction, so a group may be only a fragment of its pathway. Arrows are two-way because the pipeline did not curate directions.

1. CDP-diacylglycerol:L-serine 3-phosphatidyltransferase, EC 2.7.8.8
   H(+) + CMP + 3-sn-phosphatidyl-L-serine <=> a CDP-diacylglycerol + L-serine  (intracellular)
   Genes: CC1G_11941

2. CDP-diacylglycerol:myo-inositol 3-phosphatidyltransferase, EC 2.7.8.11
   H(+) + CMP + a 1-phosphatidyl-1D-myo-inositol <=> myo-inositol + a CDP-diacylglycerol  (intracellular)
   Genes: CC1G_11938

3. CTP:phosphatidate cytidyltransferase, EC 2.7.7.41
   H(+) + diphosphate(3-) + a CDP-diacylglycerol <=> H(+) + a 1,2-diacylglycerol-3-phosphate + CTP(3-)  (intracellular)
   Genes: CC1G_06860

4. 1,2-diacyl-sn-glycerol 3-phosphate phosphohydrolase, EC 3.1.3.4, 3.1.3.81
   1,2-diacyl-sn-glycerol + phosphate <=> a 1,2-diacylglycerol-3-phosphate + H2O  (intracellular)
   Genes: CC1G_01386 or CC1G_11851

5. acyl-CoA:1-acyl-sn-glycerol-3-phosphate 2-O-acyltransferase, EC 2.3.1.51
   a 1,2-diacylglycerol-3-phosphate + CoA <=> 1-acyl-sn-glycerol 3-phosphate + acyl-CoA  (intracellular)
   Genes: CC1G_01408 or CC1G_08205

6. acyl-CoA:sn-glycerol-3-phosphate 1-O-acyltransferase, EC 2.3.1.15
   CoA + 1-acyl-sn-glycerol 3-phosphate <=> acyl-CoA + sn-glycerol 3-phosphate(2-)  (intracellular)
   Genes: CC1G_04274

7. Acyl-CoA:glycerone-phosphate O-acyltransferase, EC 2.3.1.42
   CoA + 1-acylglycerone 3-phosphate <=> acyl-CoA + glycerone phosphate  (intracellular)
   Genes: CC1G_04274

8. Acyl-CoA:1-acyl-sn-glycero-3-phosphocholine O-acyltransferase, EC 2.3.1.23, 2.3.1.51
   a 1,2-diacyl-sn-glycero-3-phosphocholine + CoA <=> acyl-CoA + 1-acylglycerophosphocholine  (intracellular)
   Genes: CC1G_08205

9. 1-Acyl-sn-glycero-3-phosphocholine acylhydrolase, EC 3.1.1.4, 3.1.1.5
   H2O + 1-acylglycerophosphocholine <=> L-alpha-glycerophosphocholine + fatty acid anion  (intracellular)
   Genes: CC1G_06619 or CC1G_06821

10. 1-Acyl-sn-glycero-3-phosphoethanolamine aldehydohydrolase, EC 3.1.1.5
   H2O + 1-acyl-sn-glycero-3-phosphoethanolamine <=> H(+) + sn-glycero-3-phosphoethanolamine zwitterion + fatty acid anion  (intracellular)
   Genes: CC1G_06619 or CC1G_06821

11. L-2-Lysophosphatidylethanolamine aldehydohydrolase, EC 3.1.1.5
   H2O + 2-acyl-sn-glycero-3-phosphoethanolamine <=> sn-glycero-3-phosphoethanolamine zwitterion + fatty acid anion  (intracellular)
   Genes: CC1G_06619

12. R02744, EC 3.1.1.5
   H2O + 2-acylglycerophosphocholine <=> H(+) + L-alpha-glycerophosphocholine + fatty acid anion  (intracellular)
   Genes: CC1G_06619

13. cardiolipin acylhydrolase, EC 3.1.1.-
   H2O + a cardiolipin <=> H(+) + a monolysocardiolipin + fatty acid anion  (intracellular)
   Genes: CC1G_00066

14. R09037, EC 2.3.1.-
   CoA + a cardiolipin <=> a monolysocardiolipin + acyl-CoA  (intracellular)
   Genes: CC1G_01312

15. Acyl-CoA:1-acyl-sn-glycero-3-phosphoethanolamine O-acyltransferase, EC 2.3.1.23, 2.3.1.51
   CoA + sn-glycero-3-phosphoethanolamine zwitterion <=> acyl-CoA + 1-acyl-sn-glycero-3-phosphoethanolamine  (intracellular)
   Genes: CC1G_08205

16. acyl-CoA:1-acyl-sn-glycero-3-phosphoinositol O-acyltransferase, EC 2.3.1.-, 2.3.1.51
   CoA + a 1-phosphatidyl-1D-myo-inositol <=> acyl-CoA + 1-acylglycerophosphoinositol  (intracellular)
   Genes: CC1G_08205

17. acyl-CoA:1-acyl-sn-glycero-3-phosphoglycerol O-acyltransferase, EC 2.3.1.-, 2.3.1.51
   CoA + sn-glycerol 3-phosphate(2-) <=> acyl-CoA + 1-acyl-sn-glycero-3-phosphoglycerol  (intracellular)
   Genes: CC1G_08205

18. acyl-CoA:1-acyl-sn-glycero-3-phosphoserine O-acyltransferase, EC 2.3.1.-, 2.3.1.51
   CoA + 3-sn-phosphatidyl-L-serine <=> 1-acyl-sn-glycero-3-phosphoserine + acyl-CoA  (intracellular)
   Genes: CC1G_08205

19. sn-Glycero-3-phosphocholine glycerophosphohydrolase, EC 3.1.4.2, 3.1.4.46
   H2O + L-alpha-glycerophosphocholine <=> H(+) + sn-glycerol 3-phosphate(2-) + choline  (intracellular)
   Genes: CC1G_01407

20. ATP:choline phosphotransferase, EC 2.7.1.32
   H(+) + choline phosphate + ADP <=> ATP + choline  (intracellular)
   Genes: CC1G_04403

21. Phosphatidylcholine phosphatidohydrolase, EC 3.1.4.4
   H(+) + a 1,2-diacylglycerol-3-phosphate + choline <=> a 1,2-diacyl-sn-glycero-3-phosphocholine + H2O  (intracellular)
   Genes: CC1G_02932 or CC1G_07953

22. S-Adenosyl-L-methionine:phosphatidyl-N-dimethylethanolamine N-methyltransferase, EC 2.1.1.16, 2.1.1.71
   H(+) + a 1,2-diacyl-sn-glycero-3-phosphocholine + S-adenosyl-L-homocysteine <=> S-adenosyl-L-methionine + phosphatidyl-N,N-dimethylethanolamine  (intracellular)
   Genes: CC1G_08720

23. S-Adenosyl-L-methionine:phosphatidyl-N-methylethanolamine N-methyltransferase, EC 2.1.1.16, 2.1.1.71
   H(+) + S-adenosyl-L-homocysteine + phosphatidyl-N,N-dimethylethanolamine <=> S-adenosyl-L-methionine + phosphatidyl-N-methylethanolamine  (intracellular)
   Genes: CC1G_08720

24. S-Adenosyl-L-methionine:phosphatidylethanolamine N-methyltransferase, EC 2.1.1.17
   H(+) + S-adenosyl-L-homocysteine + phosphatidyl-N-methylethanolamine <=> S-adenosyl-L-methionine + sn-glycero-3-phosphoethanolamine zwitterion  (intracellular)
   Genes: CC1G_01636

25. L-1-phosphatidylethanolamine:L-serine phosphatidyltransferase, EC 2.7.8.29
   ethanolamine + 3-sn-phosphatidyl-L-serine <=> sn-glycero-3-phosphoethanolamine zwitterion + L-serine  (intracellular)
   Genes: CC1G_08005 or CC1G_02871 or CC1G_06249 or CC1G_09044 or CC1G_09238 or CC1G_09240

26. Phosphatidylethanolamine phosphatidohydrolase, EC 3.1.4.4
   H2O + sn-glycero-3-phosphoethanolamine zwitterion <=> a 1,2-diacylglycerol-3-phosphate + ethanolamine  (intracellular)
   Genes: CC1G_02932 or CC1G_07953

27. CTP:1,2-diacyl-sn-glycerol 3-phosphotransferase, EC 2.7.1.174
   H(+) + a 1,2-diacylglycerol-3-phosphate + CDP <=> 1,2-diacyl-sn-glycerol + CTP(3-)  (intracellular)
   Genes: CC1G_11851 or CC1G_01386

28. ATP:1,2-diacylglycerol 3-phosphotransferase, EC 2.7.1.107
   H(+) + a 1,2-diacylglycerol-3-phosphate + ADP <=> ATP + 1,2-diacyl-sn-glycerol  (intracellular)
   Genes: CC1G_01386 or CC1G_11851

29. CTP:choline-phosphate cytidylyltransferase, EC 2.7.7.15
   H(+) + choline phosphate + CTP(3-) <=> H(+) + diphosphate(3-) + CDP-choline(1-)  (intracellular)
   Genes: CC1G_09704

30. sn-Glycero-3-phosphoethanolamine glycerophosphohydrolase, EC 3.1.4.2, 3.1.4.46
   H2O + sn-glycero-3-phosphoethanolamine zwitterion <=> H(+) + ethanolamine + sn-glycerol 3-phosphate(2-)  (intracellular)
   Genes: CC1G_01407

31. sn-Glycerol-3-phosphate:(acceptor) 2-oxidoreductase, EC 1.1.5.3, 1.1.99.5
   H(+) + sn-glycerol 3-phosphate(2-) + FAD <=> H(+) + FADH2 + glycerone phosphate  (intracellular)
   Genes: CC1G_05387

32. CDP-diacylglycerol:sn-glycerol-3-phosphate 3-phosphatidyltransferase, EC 2.7.8.5
   H(+) + CMP + 3-(3-sn-phosphatidyl)-sn-glycerol 1-phosphate <=> a CDP-diacylglycerol + sn-glycerol 3-phosphate(2-)  (intracellular)
   Genes: CC1G_11647

33. CDP-diacylglycerol:phosphatidylglycerol 3-phosphatidyltransferase, EC 2.7.8.-, 2.7.8.5
   H(+) + CMP + a cardiolipin <=> a CDP-diacylglycerol + sn-glycerol 3-phosphate(2-)  (intracellular)
   Genes: CC1G_14816

34. R07390, EC 2.7.8.-
   alditol + a cardiolipin <=> 2 sn-glycerol 3-phosphate(2-)  (intracellular)
   Genes: CC1G_14816

35. Phsophatidyl-L-serine carboxy-lyase, EC 4.1.1.65
   H(+) + 3-sn-phosphatidyl-L-serine <=> CO(2) + sn-glycero-3-phosphoethanolamine zwitterion  (intracellular)
   Genes: CC1G_02871 or CC1G_06249 or CC1G_09044 or CC1G_09238 or CC1G_09240 or CC1G_08005

36. Phosphocholine phosphohydrolase, EC 2.7.7.15, 3.1.3.75
   H2O + choline phosphate <=> phosphate + choline  (intracellular)
   Genes: CC1G_04403